Pathway: Carbapenem biosynthesis - Leclercia pneumoniae
KEGG pathway lpnu00332
Organism: Leclercia pneumoniae (Prokaryotes > Bacteria > Enterobacteria > Leclercia)
Derived from the reference map by orthology, which does not show that the pathway is active here.
Only part of this genome's gene assignments is listed here.
Class: Metabolism > Biosynthesis of other secondary metabolites

## Reactions
L-Glutamate => L-Glutamyl 5-phosphate. ATP + L-Glutamate <=> ADP + L-Glutamyl 5-phosphate (R00239, EC 2.7.2.11). Catalysed by glutamate 5-kinase: proB (KQ929_16455).
L-Glutamyl 5-phosphate => L-Glutamate 5-semialdehyde. L-Glutamate 5-semialdehyde + Orthophosphate + NADP+ <=> L-Glutamyl 5-phosphate + NADPH + H+ (R03313, EC 1.2.1.41). Catalysed by glutamate-5-semialdehyde dehydrogenase: proA (KQ929_16450).
